Organism: Elaeis guineensis
Source: MapMan bin assignment (PLAZA 5.0)

AMP deaminase activities (3):
p5.00_sc00033_p0041, p5.00_sc00032_p0083, p5.00_sc00121_p0024

IMP dehydrogenase (2):
p5.00_sc00002_p0086, p5.00_sc00332_p0017

Synthetase (2):
p5.00_sc00017_p0162, p5.00_sc00197_p0035

MapMan bin: Nucleotide metabolism > purines > GMP biosynthesis
Identifier: 6.1.2
Parent bin: Nucleotide metabolism > purines
Child terms with annotated genes: Nucleotide metabolism > purines > GMP biosynthesis > AMP deaminase activities (3); Nucleotide metabolism > purines > GMP biosynthesis > IMP dehydrogenase (IMPDH) (2); Nucleotide metabolism > purines > GMP biosynthesis > GMP synthetase (GMPS) (2)
